Propanoate metabolism - Candidatus Blochmanniella vafra
KEGG pathway bva00640
Organism: Candidatus Blochmanniella vafra (Prokaryotes > Bacteria > Enterobacteria > Blochmanniella)
Projected from a reference pathway through KEGG orthologs, so not all of it need apply to this organism.
Class: Metabolism > Carbohydrate metabolism

[Reactions]
Enzyme N6-(dihydrolipoyl)lysine => Enzyme N6-(lipoyl)lysine. Enzyme N6-(dihydrolipoyl)lysine + NAD+ <=> Enzyme N6-(lipoyl)lysine + NADH + H+ (R07618, EC 1.8.1.4). Catalysed by dihydrolipoyl dehydrogenase: lpdA (BVAF_152).
Acetyl-CoA => Malonyl-CoA. ATP + Acetyl-CoA + HCO3- <=> ADP + Orthophosphate + Malonyl-CoA (R00742, EC 6.4.1.2). Catalysed by acetyl-CoA carboxylase, biotin carboxylase subunit: accC (BVAF_294); acetyl-CoA carboxylase carboxyl transferase subunit alpha: accA (BVAF_290); acetyl-CoA carboxylase carboxyl transferase subunit beta: accD (BVAF_496); acetyl-CoA carboxylase biotin carboxyl carrier protein: accB (BVAF_295).
Succinate <=> Succinyl-CoA. ATP + Succinate + CoA <=> ADP + Orthophosphate + Succinyl-CoA (R00405, EC 6.2.1.5). Catalysed by succinyl-CoA synthetase alpha subunit: sucD (BVAF_336); succinyl-CoA synthetase beta subunit: sucC (BVAF_335).
